FAD biosynthesis in Christiangramia gaetbulicola

Class: Cofactor biosynthesis. Proteins placed by automatic annotation (unreviewed entries).

Sub-pathway: FAD from FMN
Step 1 of 1: FAD synthase (EC 2.7.7.2); riboflavin kinase (EC 2.7.1.26). Genes: C8P64_0769 (A0A2T6ALX4)
  FMN + ATP + H(+) = FAD + diphosphate [RHEA:17237]
  riboflavin + ATP = FMN + ADP + H(+) [RHEA:14357]
